L-kynurenine degradation in Schistocephalus solidus

Class: Amino-acid degradation. Proteins placed by automatic annotation (unreviewed entries).

Sub-pathway: L-alanine and anthranilate from L-kynurenine
Step 1 of 1: kynureninase (EC 3.7.1.3). Genes: SSLN_LOCUS7013 (A0A183SS15)
  L-kynurenine + H2O = anthranilate + L-alanine + H(+) [RHEA:16813]
  3-hydroxy-L-kynurenine + H2O = 3-hydroxyanthranilate + L-alanine + H(+) [RHEA:25143]

Not placed at a step:
Other members. Genes: SSLN_LOCUS10997 (A0A3P7CI97)
